Folate Metabolism in Aureimonas jatrophae L7 484 KACC 16230 DSM 25025
Subsystem of EMBL GEMs Aureimonas jatrophae L7 484 KACC 16230 DSM 25025, a genome-scale metabolic model of Aureimonas jatrophae L7 484 KACC 16230 DSM 25025. It holds 13 reactions and 9 genes.
The model file names no subsystems; reactions are grouped by the subsystem or pathway that their identifiers have in BiGG, VMH, KEGG or MetaCyc, so a group may be only a fragment of its pathway.

- Glycolaldehyde + H2O + NAD+ => Glycolate + 2 H+ + NADH in the cytosol. Glycolaldehyde dehydrogenase (EC 1.2.1.21), no gene assigned.
- ATP + 2 Amino 4 hydroxy 6 hydroxymethyl 7 8 dihydropteridine => AMP + H+ + 2 Amino 4 hydroxy 6 hydroxymethyl 7 8 dihydropteridine diphosphate in the cytosol. 2-amino-4-hydroxy-6-hydroxymethyldihydropteridine diphosphokinase, encoded by WP_090671824.1.
- 4-Aminobenzoate + 2 Amino 4 hydroxy 6 hydroxymethyl 7 8 dihydropteridine diphosphate => Dihydropteroate + Diphosphate in the cytosol. Dihydropteroate synthase (EC 2.5.1.15), encoded by WP_090671821.1 or WP_090671824.1.
- 5,10-Methylenetetrahydrofolate + NADP+ <=> 5,10-Methenyltetrahydrofolate + NADPH in the cytosol. Methylenetetrahydrofolate dehydrogenase (NADP) (EC 1.5.1.5), encoded by WP_090668633.1.
- H2O + 5,10-Methenyltetrahydrofolate <=> 10-Formyltetrahydrofolate + H+ in the cytosol. Methenyltetrahydrofolate cyclohydrolase (EC 3.5.4.9), encoded by WP_090668633.1 or WP_090669928.1.
- 10-Formyltetrahydrofolate + H2O => Formate + H+ + 5,6,7,8-Tetrahydrofolate in the cytosol. Formyltetrahydrofolate deformylase (EC 3.5.1.10), encoded by WP_090671739.1.
- ATP + Formate + 5,6,7,8-Tetrahydrofolate => 10-Formyltetrahydrofolate + ADP + Phosphate in the cytosol. Formate-tetrahydrofolate ligase (EC 6.3.4.3), encoded by WP_090669928.1.
- H2O + 5,10-Methenyltetrahydrofolate => 5-Formyltetrahydrofolate + H+ in the cytosol. Tetrahydrofolate aminomethyltransferase (EC 2.1.2.10), encoded by WP_090672717.1.
- 5-Formyltetrahydrofolate + ATP => ADP + 5,10-Methenyltetrahydrofolate + Phosphate in the cytosol. 5 formethyltetrahydrofolate cyclo ligase (EC 6.3.3.2), encoded by WP_090667837.1.
- 5-Formyltetrahydrofolate + L-Glutamate + H+ => 5,6,7,8-Tetrahydrofolate + N-Formyl-L-glutamate in the cytosol. 5-Formyltetrahydrofolate (EC 2.1.2.5), no gene assigned.
- 5,10-Methylenetetrahydrofolate + NAD+ => 5,10-Methenyltetrahydrofolate + NADH in the cytosol. Methylenetetrahydrofolate dehydrogenase  NAD (EC 1.5.1.15), encoded by WP_090672892.1.
- 2 H+ + 5,10-Methylenetetrahydrofolate + NADH => 5-Methyltetrahydrofolate + NAD+ in the cytosol. 5,10-methylenetetrahydrofolate reductase (NADH) (EC 1.5.1.20), encoded by WP_090667684.1.
- H+ + 5,10-Methylenetetrahydrofolate + NADH => 5-Methyltetrahydrofolate + NAD+ in the cytosol. 5,10-methylenetetrahydrofolate reductase (NADH) (EC 1.5.1.20), encoded by WP_090667684.1.

Genes: WP_090671821.1, WP_090671824.1, WP_090667837.1, WP_090671739.1, WP_090669928.1, WP_090668633.1, WP_090672892.1, WP_090667684.1, WP_090672717.1